Organism: Magnetospirillum aberrantis SpK. Proteins placed by automatic annotation (unreviewed entries).

Sub-pathway: spermidine from putrescine
Step 1 of 1: spermidine synthase (EC 2.5.1.16). Genes: speE (G4223_14890, A0A7C9QV61)
  S-adenosyl 3-(methylsulfanyl)propylamine + putrescine = S-methyl-5'-thioadenosine + spermidine + H(+) [RHEA:12721]

Pathway: spermidine biosynthesis (amine and polyamine biosynthesis) in Magnetospirillum aberrantis SpK.
